Lysine degradation - Megamonas hypermegale
KEGG pathway mhg00310
Organism: Megamonas hypermegale (Prokaryotes > Bacteria > other Bacillota > Megamonas)
Projected from a reference pathway through KEGG orthologs, so not all of it need apply to this organism.
Class: Metabolism > Amino acid metabolism

[Reactions]
  5-Aminopentanoate <=> 5-Oxopentanoate. 5-Aminopentanoate + 2-Oxoglutarate <=> 5-Oxopentanoate + L-Glutamate (R02274, EC 2.6.1.48). Catalysed by 4-aminobutyrate aminotransferase / (S)-3-amino-2-methylpropionate transaminase / 5-aminovalerate transaminase: MHY_09940.
  Enzyme N6-(dihydrolipoyl)lysine => Enzyme N6-(lipoyl)lysine. Enzyme N6-(dihydrolipoyl)lysine + NAD+ <=> Enzyme N6-(lipoyl)lysine + NADH + H+ (R07618, EC 1.8.1.4). Catalysed by dihydrolipoyl dehydrogenase: MHY_28860.
  D-Lysine <=> 6-Amino-2-oxohexanoate. D-Lysine + 2-Oxo acid <=> 6-Amino-2-oxohexanoate + D-Amino acid (R02851, EC 2.6.1.21). Catalysed by D-alanine transaminase: MHY_26270.
